(R)-mevalonate degradation in Rhodanobacter lindaniclasticus

Class: Metabolic intermediate metabolism. Proteins placed by automatic annotation (unreviewed entries).

Sub-pathway: (S)-3-hydroxy-3-methylglutaryl-CoA from (R)-mevalonate
Step 1 of 1: hydroxymethylglutaryl-CoA reductase (EC 1.1.1.88). Genes: B1991_16620 (A0A4S3KA10)
  (R)-mevalonate + 2 NAD(+) + CoA = (3S)-3-hydroxy-3-methylglutaryl-CoA + 2 NADH + 2 H(+) [RHEA:14833]
